Heme biosynthesis in Methanosarcina mazei Go1

Genome GCF_000007065.1 (Euryarchaeota); 10 of 14 orthologous groups present.

- GlnS, Glutamyl-tRNA synthetase (COG0008; EC 6.1.1.17): MM_RS09070 (WP_011033689.1, 571 aa)
- HemA, Glutamyl-tRNA reductase (COG0373; EC 1.2.1.70): MM_RS09030 (WP_011033681.1, 448 aa)
- HemL, Glutamate-1-semialdehyde aminotransferase (COG0001; EC 5.4.3.8): MM_RS09040 (WP_011033683.1, 424 aa)
- HemB, Delta-aminolevulinic acid dehydratase (porphobilinogen synthase) (COG0113; EC 4.2.1.24): MM_RS09035 (WP_011033682.1, 324 aa)
- HemC, Porphobilinogen deaminase (COG0181; EC 2.5.1.61): MM_RS09045 (WP_011033684.1, 316 aa)
- HemD, Uroporphyrinogen-III synthase (COG1587; EC 4.2.1.75): MM_RS01685 (WP_015411011.1, 263 aa)
- HemE, Uroporphyrinogen-III decarboxylase (COG0407; EC 4.1.1.37): MM_RS00980 (WP_011032130.1, 339 aa), MM_RS02680 (WP_011032458.1, 345 aa), MM_RS05575 (WP_015411548.1, 339 aa), MM_RS07435 (WP_011033385.1, 339 aa), MM_RS10025 (WP_011033864.1, 341 aa), MM_RS12580 (WP_011034351.1, 367 aa)
- FldA, Protoporphyrinogen IX dehydrogenase (menaquionone) (COG0716; EC 1.3.5.3): MM_RS13190 (WP_011034463.1, 266 aa)
- HemY, Protoporphyrinogen IX oxidase (COG1232; EC 1.3.3.4): MM_RS04375 (WP_011032786.1, 443 aa)
- CysG2, Siroheme synthase (precorrin-2 oxidase/ferrochelatase domain) (COG1648; EC 1.3.1.76): MM_RS09025 (WP_011033680.1, 223 aa)
Not found in this genome: HemF (COG0408), HemN (COG0635), HemJ (COG1981), HemH (COG0276)
